2650158.4 (emmamglass/ProbioticsAndWomensHealth): genome-scale metabolic model of Bacteroides luhongzhouii
File 2650158.4.sbml in the GitHub repository emmamglass/ProbioticsAndWomensHealth.

The model has 1179 reactions, 1229 metabolites and 1165 genes. Metabolites by compartment: cytosol 1181, extracellular 48.
The model file names no subsystems; reactions are grouped by the subsystem or pathway that their identifiers have in BiGG, VMH, KEGG or MetaCyc, so a group may be only a fragment of its pathway.

Subsystems (reactions, genes):
- Reactions with no subsystem: 110, 228
- Purine metabolism: 73, 85
- Pyrimidine metabolism: 62, 54
- Exchange and demand reactions: 49, 0
- Fatty acid biosynthesis: 44, 30
- Transport: 41, 0
- Arginine and proline metabolism: 26, 25
- Glycolysis / Gluconeogenesis: 26, 53
- Cysteine and methionine metabolism: 23, 33
- Glycerophospholipid metabolism: 22, 27
- Glycine, serine and threonine metabolism: 22, 29
- Amino sugar and nucleotide sugar metabolism: 21, 50
- Fructose and mannose metabolism: 21, 38
- Ubiquinone and other terpenoid-quinone biosynthesis: 20, 32
- Metabolism of xenobiotics by cytochrome P450: 20, 2
- Pentose and glucuronate interconversions: 20, 27
- Galactose metabolism: 19, 67
- Pentose phosphate pathway: 18, 27
- Alanine, aspartate and glutamate metabolism: 18, 38
- Nicotinate and nicotinamide metabolism: 18, 22
- Starch and sucrose metabolism: 17, 64
- Valine, leucine and isoleucine biosynthesis: 17, 10
- Phenylalanine, tyrosine and tryptophan biosynthesis: 17, 23
- Folate biosynthesis: 17, 19
- One carbon pool by folate: 17, 13
- Lipopolysaccharide biosynthesis: 16, 24
- Porphyrin and chlorophyll metabolism: 16, 23
- Histidine metabolism: 14, 19
- Lysine biosynthesis: 14, 23
- Pantothenate and CoA biosynthesis: 14, 14
- Vitamin B6 metabolism: 14, 10
- Pyruvate metabolism: 13, 17
- Terpenoid backbone biosynthesis: 12, 12
- Valine, leucine and isoleucine degradation: 11, 13
- Citrate cycle (TCA cycle): 11, 20
- Glyoxylate and dicarboxylate metabolism: 10, 20
- Phenylalanine metabolism: 10, 20
- Riboflavin metabolism: 10, 12
- Drug metabolism - other enzymes: 10, 12
- Propanoate metabolism: 9, 11
- Streptomycin biosynthesis: 8, 25
- Peptidoglycan biosynthesis: 8, 10
- Thiamine metabolism: 8, 21
- Sphingolipid metabolism: 7, 60
- Inositol phosphate metabolism: 7, 14
- Methane metabolism: 7, 12
- Biotin metabolism: 7, 8
- Chlorocyclohexane and chlorobenzene degradation: 7, 6
- Benzoate degradation: 6, 8
- Selenocompound metabolism: 6, 26
- Tryptophan metabolism: 6, 5
- Glucosinolate biosynthesis: 6, 1
- Toluene degradation: 6, 6
- Butanoate metabolism: 6, 6
- Fatty Acid Degradation: 5, 4
- Tyrosine metabolism: 5, 3
- Glutathione metabolism: 5, 12
- Nitrogen metabolism: 5, 14
- Sulfur metabolism: 5, 5
- Glycerolipid metabolism: 4, 13
- Drug metabolism - cytochrome P450: 4, 2
- D-Glutamine and D-glutamate metabolism: 4, 4
- Taurine and hypotaurine metabolism: 4, 3
- Primary bile acid biosynthesis: 4, 2
- Monoterpenoid biosynthesis: 4, 1
- Retinol metabolism: 3, 2
- Ascorbate and aldarate metabolism: 3, 6
- Cyanoamino acid metabolism: 3, 26
- beta-Alanine metabolism: 3, 5
- Nitrotoluene degradation: 3, 1
- Fluorobenzoate degradation: 3, 5
- Steroid hormone biosynthesis: 3, 2
- Styrene degradation: 3, 4
- D-Alanine metabolism: 3, 5
- Lipoic acid metabolism: 3, 3
- fatty acid beta-oxidation II (peroxisome): 3, 3
- Chloroalkane and chloroalkene degradation: 2, 2
- Naphthalene degradation: 2, 1
- Carbon fixation in photosynthetic organisms: 2, 6
- Phenylpropanoid biosynthesis: 2, 27
- Butirosin and neomycin biosynthesis: 2, 6
- Arachidonic acid metabolism: 2, 4
- Aminobenzoate degradation: 2, 4
- Limonene and pinene degradation: 2, 2
- molybdenum cofactor biosynthesis: 2, 2
- Xylene degradation: 2, 1
- capsaicin biosynthesis: 2, 0
- archaetidylserine and archaetidylethanolamine biosynthesis: 2, 0
- lactose degradation II: 1, 34
- enterobacterial common antigen biosynthesis: 1, 3
- Biosynthesis of ansamycins: 1, 4
- Biosynthesis of unsaturated fatty acids: 1, 8
- Rapoport-Luebering glycolytic shunt: 1, 1
- pyruvate fermentation to acetate and lactate I: 1, 3
- superpathway of cytosolic glycolysis (plants), pyruvate dehydrogenase and TCA cycle: 1, 4
- Carbon fixation pathways in prokaryotes: 1, 1
- beta-alanine biosynthesis II: 1, 2
- N-Glycan biosynthesis: 1, 4
- superpathway of (Kdo)2-lipid A biosynthesis: 1, 2
- Glycosphingolipid biosynthesis - ganglio series: 1, 16
- superpathway of seleno-compound metabolism: 1, 3
- Flavone and flavonol biosynthesis: 1, 2
- Caprolactam degradation: 1, 1
- cyanate degradation: 1, 2
- C5-Branched dibasic acid metabolism: 1, 2
- Biosynthesis of type II polyketide products: 1, 1
- Phosphonate and phosphinate metabolism: 1, 1
- Ether lipid metabolism: 1, 1
- Kdo transfer to lipid IVA III (Chlamydia): 1, 3
- Polyketide sugar unit biosynthesis: 1, 1
- Fatty acid elongation: 1, 1
- 1D-myo-inositol hexakisphosphate biosynthesis III (Spirodela polyrrhiza): 1, 1
- Penicillin and cephalosporin biosynthesis: 1, 1
- Lysine degradation: 1, 1
- iron reduction and absorption: 1, 0
- rubber biosynthesis: 1, 0
- nitrate reduction I (denitrification): 1, 0
- oleoresin monoterpene volatiles biosynthesis: 1, 0
- nitrite-dependent anaerobic methane oxidation: 1, 0
- Bisphenol degradation: 1, 0
- 4-aminophenol degradation: 1, 0
- L-lysine biosynthesis I: 1, 0
- poly(ribitol phosphate) wall teichoic acid biosynthesis I (B. subtilis): 1, 0
- aldoxime degradation: 1, 0

Biomass reaction Biomass Reaction: 0.4 Protein biosynthesis + 0.15 RNA transcription + 0.05 DNA replication + 0.05 Lipid + 0.2 Cell Wall polymer + 0.2 Cofactor Pool + 20 H2O + 20 ATP => Biomass + 20 ADP + 20 Phosphate